A KEGG organism pathway
Organism: Caldisphaera lagunensis (Prokaryotes > Archaea > Thermoproteota > Caldisphaera)
Genes are placed on KEGG's reference pathway by orthology. The organism may not use every step.

Reaction sequence 1 (genes listed for only part of it)
(1) Pyruvate + Thiamin diphosphate => 2-(alpha-Hydroxyethyl)thiamine diphosphate. Reaction R00014. No gene is listed for this step.
(2) 2-(alpha-Hydroxyethyl)thiamine diphosphate + Enzyme N6-(lipoyl)lysine => [Dihydrolipoyllysine-residue acetyltransferase] S-acetyldihydrolipoyllysine + Thiamin diphosphate. Reaction R03270. No gene is listed for this step.
(3) [Dihydrolipoyllysine-residue acetyltransferase] S-acetyldihydrolipoyllysine <=> Acetyl-CoA + Enzyme N6-(dihydrolipoyl)lysine. Acetyl-CoA + Enzyme N6-(dihydrolipoyl)lysine <=> CoA + [Dihydrolipoyllysine-residue acetyltransferase] S-acetyldihydrolipoyllysine (R02569, EC 2.3.1.12). Catalysed by pyruvate dehydrogenase E2 component (dihydrolipoyllysine-residue acetyltransferase): Calag_0308.
Alternative to steps 1-3: Pyruvate => Acetyl-CoA. Pyruvate + CoA + NAD+ <=> Acetyl-CoA + CO2 + NADH + H+ (R00209, EC 1.2.1.104). Catalysed by dihydrolipoyl dehydrogenase: Calag_1243, Calag_0578; pyruvate dehydrogenase E2 component (dihydrolipoyllysine-residue acetyltransferase): Calag_0308. Alternatively: 2 Reduced ferredoxin + Acetyl-CoA + CO2 + 2 H+ <=> 2 Oxidized ferredoxin + Pyruvate + CoA (R01196, EC 1.2.7.1, 1.2.7.11). Catalysed by pyruvate ferredoxin oxidoreductase alpha subunit: Calag_1090, Calag_0568; pyruvate ferredoxin oxidoreductase beta subunit: Calag_1091, Calag_0567; pyruvate ferredoxin oxidoreductase delta subunit: Calag_1089, Calag_0569; pyruvate ferredoxin oxidoreductase gamma subunit: Calag_1088, Calag_0570; 2-oxoglutarate/2-oxoacid ferredoxin oxidoreductase subunit alpha: Calag_0327, Calag_0332; 2-oxoglutarate/2-oxoacid ferredoxin oxidoreductase subunit beta: Calag_0326, Calag_0331.
(4) Enzyme N6-(dihydrolipoyl)lysine <=> Enzyme N6-(lipoyl)lysine. Enzyme N6-(dihydrolipoyl)lysine + NAD+ <=> Enzyme N6-(lipoyl)lysine + NADH + H+ (R07618, EC 1.8.1.4). Catalysed by dihydrolipoyl dehydrogenase: Calag_1243, Calag_0578.

Further reactions
Oxaloacetate <=> (S)-Malate. (S)-Malate + NAD+ <=> Oxaloacetate + NADH + H+ (R00342, EC 1.1.1.37). Catalysed by malate dehydrogenase: Calag_1244.
Pyruvate <=> Phosphoenolpyruvate. ATP + Pyruvate + H2O <=> AMP + Phosphoenolpyruvate + Orthophosphate (R00199, EC 2.7.9.2). Catalysed by pyruvate, water dikinase: Calag_1546.
Phosphoenolpyruvate => Pyruvate. ATP + Pyruvate <=> ADP + Phosphoenolpyruvate (R00200, EC 2.7.1.40). Catalysed by pyruvate kinase: Calag_0631.
Acetyl phosphate => Acetate. Acetyl phosphate + H2O <=> Acetate + Orthophosphate (R00317, EC 3.6.1.7). Catalysed by acylphosphatase: Calag_0798.
Acetate <=> Acetyl-CoA. ATP + Acetate + CoA <=> ADP + Acetyl-CoA + Orthophosphate (R00229, EC 6.2.1.13). Catalysed by acetate---CoA ligase (ADP-forming): Calag_1184.
Acetate <=> Acetyl adenylate. ATP + Acetate <=> Diphosphate + Acetyl adenylate (R00316, EC 6.2.1.1). Catalysed by acetyl-CoA synthetase: Calag_0256, Calag_0127, Calag_0128, Calag_0809, Calag_1542, Calag_0758.
Acetyl adenylate <=> Acetyl-CoA. Acetyl adenylate + CoA <=> AMP + Acetyl-CoA (R00236, EC 6.2.1.1). Catalysed by acetyl-CoA synthetase: Calag_0256, Calag_0127, Calag_0128, Calag_0809, Calag_1542, Calag_0758.
Acetyl-CoA => Acetoacetyl-CoA. 2 Acetyl-CoA <=> CoA + Acetoacetyl-CoA (R00238, EC 2.3.1.9). Catalysed by acetyl-CoA C-acetyltransferase: Calag_0498, Calag_1255, Calag_0129, Calag_0130, Calag_1038.
(S)-Malate <=> Pyruvate. (S)-Malate + NAD+ <=> Pyruvate + CO2 + NADH + H+ (R00214, EC 1.1.1.38). Catalysed by malate dehydrogenase (oxaloacetate-decarboxylating): Calag_0245, Calag_0807.
Acetyl-CoA <=> Acetate. Acetyl-CoA + Propanoate <=> Acetate + Propanoyl-CoA (R00928, EC 2.8.3.1). Catalysed by propionate CoA-transferase: Calag_0012.
Phosphoenolpyruvate => Pyruvate. Nucleoside triphosphate + Pyruvate <=> NDP + Phosphoenolpyruvate (R02320, EC 2.7.1.40). Catalysed by pyruvate kinase: Calag_0631.
(S)-Malate <=> Fumarate. (S)-Malate <=> Fumarate + H2O (R01082, EC 4.2.1.2). Catalysed by fumarate hydratase subunit alpha: Calag_0870; fumarate hydratase subunit beta: Calag_0871; fumarate hydratase, class II: Calag_0879.

The pathway described above: Pyruvate metabolism - Caldisphaera lagunensis
KEGG pathway clg00620
Class: Metabolism > Carbohydrate metabolism

Modules complete in this genome
Pyruvate oxidation, pyruvate => acetyl-CoA (M00307)
